Organism: Brassica napus
Source: MapMan bin assignment (PLAZA 5.0)

Genes assigned to this bin (6):
C04p36570, C08p31130, C06p23180, A07p22680, A09p48800, A04p04210

MapMan bin: Photosynthesis > calvin cycle > sedoheptulose-1,7-bisphosphatase
Identifier: 1.2.8
Parent bin: Photosynthesis > calvin cycle
